L-lysine biosynthesis via DAP pathway in Mycolicibacterium flavescens

Class: Amino-acid biosynthesis. Proteins placed by automatic annotation (unreviewed entries).

Sub-pathway: (S)-tetrahydrodipicolinate from L-aspartate
Step 1 of 4: aspartate kinase (EC 2.7.2.4). Genes: BHQ18_19955 (A0A1E3REW3)
  L-aspartate + ATP = 4-phospho-L-aspartate + ADP [RHEA:23776]
Step 2 of 4: aspartate-semialdehyde dehydrogenase (EC 1.2.1.11). Genes: asd (BHQ18_19950, A0A1E3RG81)
  L-aspartate 4-semialdehyde + phosphate + NADP(+) = 4-phospho-L-aspartate + NADPH + H(+) [RHEA:24284]
Step 3 of 4: 4-hydroxy-tetrahydrodipicolinate synthase (EC 4.3.3.7). Genes: dapA (BHQ18_23850, A0A1E3RC12)
  L-aspartate 4-semialdehyde + pyruvate = (2S,4S)-4-hydroxy-2,3,4,5-tetrahydrodipicolinate + H2O + H(+) [RHEA:34171]
Step 4 of 4: 4-hydroxy-tetrahydrodipicolinate reductase (EC 1.17.1.8). Genes: dapB (BHQ18_23905, A0A1E3RC13)
  (S)-2,3,4,5-tetrahydrodipicolinate + NADP(+) + H2O = (2S,4S)-4-hydroxy-2,3,4,5-tetrahydrodipicolinate + NADPH + H(+) [RHEA:35331]
  (S)-2,3,4,5-tetrahydrodipicolinate + NAD(+) + H2O = (2S,4S)-4-hydroxy-2,3,4,5-tetrahydrodipicolinate + NADH + H(+) [RHEA:35323]

Sub-pathway: LL-2,6-diaminopimelate from (S)-tetrahydrodipicolinate (succinylase route)
Step 1 of 3: 2,3,4,5-tetrahydropyridine-2,6-dicarboxylate N-succinyltransferase (EC 2.3.1.117). Genes: dapD (BHQ18_17410, A0A1E3RGK6)
  (S)-2,3,4,5-tetrahydrodipicolinate + succinyl-CoA + H2O = (S)-2-succinylamino-6-oxoheptanedioate + CoA [RHEA:17325]

Sub-pathway: DL-2,6-diaminopimelate from LL-2,6-diaminopimelate
Step 1 of 1: diaminopimelate epimerase (EC 5.1.1.7). Genes: dapF (BHQ18_23585, A0A1E3RD86)
  (2S,6S)-2,6-diaminopimelate = meso-2,6-diaminopimelate [RHEA:15393]

Sub-pathway: L-lysine from DL-2,6-diaminopimelate
Step 1 of 1: diaminopimelate decarboxylase (EC 4.1.1.20). Genes: lysA (BHQ18_16735, A0A1E3RG94)
  meso-2,6-diaminopimelate + H(+) = L-lysine + CO2 [RHEA:15101]
